A KEGG organism pathway
Organism: Photorhabdus akhurstii (Prokaryotes > Bacteria > Enterobacteria > Photorhabdus)
Genes are placed on KEGG's reference pathway by orthology. The organism may not use every step.

[Genes]
  B0X70_10015: flagellar hook-basal body complex protein FliE [K02408]
  B0X70_10010: flagellar M-ring protein FliF [K02409]
  B0X70_10005: flagellar motor switch protein FliG [K02410]
  B0X70_10000: flagellar assembly protein FliH [K02411]
  fliI (B0X70_09995): flagellum-specific ATP synthase FliL [K02412; EC 7.4.2.8]
  fliJ (B0X70_09990): flagellar protein FliJ [K02413]
  B0X70_09985: flagellar hook-length control protein FliK [K02414]
  fliL (B0X70_09980): flagellar basal body-associated protein FliL [K02415]
  B0X70_09975: flagellar motor switch protein FliM [K02416]
  B0X70_09970: flagellar motor switch protein FliN [K02417]
  B0X70_09965: flagellar biosynthetic protein FliO [K02418]
  B0X70_09960: flagellar biosynthetic protein FliP [K02419]
  B0X70_09955: flagellar export apparatus protein FliQ [K02420]
  B0X70_09950: flagellar biosynthetic protein FliR [K02421]
  B0X70_13495: flagellar protein FlhE [K03516]
  B0X70_13500: flagellar protein FlhE [K03516]
  B0X70_13505: flagellar protein FlhE [K03516]
  B0X70_09685: flagellar biosynthesis protein FlhA [K02400]
  B0X70_09680: flagellar biosynthesis protein FlhB [K02401]
  B0X70_09790: flagella basal body P-ring formation protein FlgA [K02386]
  B0X70_09795: flagellar basal body rod protein FlgB [K02387]
  B0X70_09800: flagellar basal body rod protein FlgC [K02388]
  flgD (B0X70_09805): flagellar basal body rod modification protein [K02389]
  flgE (B0X70_09810): flagellar hook protein FlgE [K02390]
  flgF (B0X70_09815): flagellar biosynthesis protein FlgF [K02391]
  B0X70_09820: flagellar basal-body rod protein FlgG [K02392]
  B0X70_09825: flagellar basal body L-ring protein [K02393]
  flgI (B0X70_09830): flagellar biosynthesis protein FlgA [K02394]
  B0X70_09835: flagellar rod assembly protein/muramidase FlgJ [K02395]
  B0X70_09840: flagellar hook-associated protein FlgK [K02396]
  flgL (B0X70_09845): flagellar hook-filament junction protein FlgL [K02397]
  B0X70_10050: flagellin [K02406]
  B0X70_10045: flagellar filament capping protein FliD [K02407]
  B0X70_10040: flagellar protein FliS [K02422]
  B0X70_10035: flagellar protein FliT [K02423]
  B0X70_09545: flagellar motor stator protein MotA [K02556]
  motB (B0X70_09550): flagellar motor protein MotB [K02557]
  B0X70_09785: anti-sigma-28 factor FlgM [K02398]
  B0X70_09780: flagellar biosynthesis protein FlgN [K02399]
  B0X70_22600: amino acid ABC transporter substrate-binding protein [K02424]
  B0X70_22615: amino acid ABC transporter substrate-binding protein [K02424]
  B0X70_10060: flagellar regulatory protein FliZ [K02425]
  B0X70_09535: flagellar transcriptional activator FlhD [K02403]
  B0X70_09540: transcriptional activator FlhC [K02402]
  B0X70_20615: RNA polymerase factor sigma-54 [K03092]
  fliA (B0X70_10055): RNA polymerase sigma factor FliA [K02405]

Name of this pathway: Flagellar assembly - Photorhabdus akhurstii
KEGG pathway pakh02040
Class: Cellular Processes > Cell motility
